Galactose metabolism - Morganella morganii
KEGG pathway mmk00052
Organism: Morganella morganii (Prokaryotes > Bacteria > Enterobacteria > Morganella)
Genes are placed on KEGG's reference pathway by orthology. The organism may not use every step.
Class: Metabolism > Carbohydrate metabolism

Galactose degradation, Leloir pathway, galactose => alpha-D-glucose-1P (module M00632, complete in this genome):
(1) D-Galactose <=> alpha-D-Galactose (R10619, EC 5.1.3.3). Catalysed by aldose 1-epimerase: MU9_2964.
(2) alpha-D-Galactose => alpha-D-Galactose 1-phosphate. ATP + alpha-D-Galactose <=> ADP + alpha-D-Galactose 1-phosphate (R01092, EC 2.7.1.6). Catalysed by galactokinase: MU9_2965.
(3) alpha-D-Galactose 1-phosphate + UDP-glucose <=> UDP-alpha-D-galactose + D-Glucose 1-phosphate. UDP-glucose + alpha-D-Galactose 1-phosphate <=> D-Glucose 1-phosphate + UDP-alpha-D-galactose (R00955, EC 2.7.7.12). Catalysed by UDPglucose--hexose-1-phosphate uridylyltransferase: MU9_2966.
(4) UDP-alpha-D-galactose <=> UDP-glucose. UDP-glucose <=> UDP-alpha-D-galactose (R00291, EC 5.1.3.2). Catalysed by UDP-glucose 4-epimerase: MU9_2967.

Further reactions:
- D-Tagatose 6-phosphate <=> D-Tagatose 1,6-bisphosphate. D-Tagatose 6-phosphate + ATP <=> D-Tagatose 1,6-bisphosphate + ADP (R03236, EC 2.7.1.11). Catalysed by 6-phosphofructokinase 1: MU9_571.
- D-Tagatose 1,6-bisphosphate <=> Glycerone phosphate + D-Glyceraldehyde 3-phosphate (R01069, EC 4.1.2.40). Catalysed by tagatose 1,6-diphosphate aldolase GatY/KbaY: MU9_3149; D-tagatose-1,6-bisphosphate aldolase subunit GatZ/KbaZ: MU9_3142.
- D-Tagatose 6-phosphate <=> D-Tagatose 1,6-bisphosphate. CTP + D-Tagatose 6-phosphate <=> CDP + D-Tagatose 1,6-bisphosphate (R03237, EC 2.7.1.11). Catalysed by 6-phosphofructokinase 1: MU9_571.
- D-Tagatose 6-phosphate <=> D-Tagatose 1,6-bisphosphate. UTP + D-Tagatose 6-phosphate <=> UDP + D-Tagatose 1,6-bisphosphate (R03238, EC 2.7.1.11). Catalysed by 6-phosphofructokinase 1: MU9_571.
- D-Tagatose 6-phosphate <=> D-Tagatose 1,6-bisphosphate. ITP + D-Tagatose 6-phosphate <=> IDP + D-Tagatose 1,6-bisphosphate (R03239, EC 2.7.1.11). Catalysed by 6-phosphofructokinase 1: MU9_571.
- Lactose => alpha-D-Glucose + D-Galactose. Lactose + H2O <=> alpha-D-Glucose + D-Galactose (R01678, EC 3.2.1.23). Catalysed by evolved beta-galactosidase subunit alpha: MU9_2969; evolved beta-galactosidase subunit beta: MU9_2970.
- D-Glucose 1-phosphate <=> UDP-glucose. UTP + D-Glucose 1-phosphate <=> Diphosphate + UDP-glucose (R00289, EC 2.7.7.9). Catalysed by UTP--glucose-1-phosphate uridylyltransferase: MU9_2320.
- D-Glucose 1-phosphate <=> alpha-D-Glucose 6-phosphate (R00959, EC 5.4.2.2). Catalysed by phosphoglucomutase: MU9_1375.
- N-Acetyl-D-galactosamine => N-Acetyl-D-galactosamine 6-phosphate. N-Acetyl-D-galactosamine + Protein N(pi)-phospho-L-histidine <=> N-Acetyl-D-galactosamine 6-phosphate + Protein histidine (R08366, EC 2.7.1.-). Catalysed by N-acetylgalactosamine PTS system EIIA component: MU9_3146; N-acetylgalactosamine PTS system EIIB component: MU9_3143; N-acetylgalactosamine PTS system EIIC component: MU9_3144; N-acetylgalactosamine PTS system EIID component: MU9_3145.
- N-Acetyl-D-galactosamine 6-phosphate => D-Galactosamine 6-phosphate. N-Acetyl-D-galactosamine 6-phosphate + H2O <=> D-Galactosamine 6-phosphate + Acetate (R05168, EC 3.5.1.-). Catalysed by N-acetylgalactosamine-6-phosphate deacetylase: MU9_3147.
- D-Galactosamine 6-phosphate => D-Tagatose 6-phosphate. D-Galactosamine 6-phosphate + H2O <=> D-Tagatose 6-phosphate + Ammonia (R08365, EC 3.5.99.-). Catalysed by D-galactosamine 6-phosphate deaminase/isomerase: MU9_3148.
- D-Galactosamine => D-Galactosamine 6-phosphate. D-Galactosamine + Protein N(pi)-phospho-L-histidine <=> D-Galactosamine 6-phosphate + Protein histidine (R08367, EC 2.7.1.-). Catalysed by N-acetylgalactosamine PTS system EIIA component: MU9_3146.

Modules complete in this genome:
- Galactose degradation, Leloir pathway, galactose => alpha-D-glucose-1P (M00632)
- UDP-Gal biosynthesis, Gal => UDP-Gal (M00554)
